# DNA damage response > homologous recombination repair (HR) > Smc5-Smc6 complex > NSE5-NSE6 subcomplex

Organism: Durio zibethinus
Source: MapMan bin assignment (PLAZA 5.0)

DNA damage response > homologous recombination repair (HR) > Smc5-Smc6 complex > NSE5-NSE6 subcomplex > component NSE5 (1):
Duzib150G0708

DNA damage response > homologous recombination repair (HR) > Smc5-Smc6 complex > NSE5-NSE6 subcomplex > component NSE6/SNI1 (1):
- Duzib235G0124

Identifier: 14.3.6.3
Parent bin: DNA damage response > homologous recombination repair (HR) > Smc5-Smc6 complex
Child terms with annotated genes: DNA damage response > homologous recombination repair (HR) > Smc5-Smc6 complex > NSE5-NSE6 subcomplex > component NSE5 (1); DNA damage response > homologous recombination repair (HR) > Smc5-Smc6 complex > NSE5-NSE6 subcomplex > component NSE6/SNI1 (1)
